Glutathione biosynthesis in Chania multitudinisentens RB-25

Class: Sulfur metabolism. Proteins placed by automatic annotation (unreviewed entries).

Sub-pathway: glutathione from L-cysteine and L-glutamate
Step 1 of 2: glutamate--cysteine ligase (EC 6.3.2.2). Genes: gshA (Z042_18115, W0LBS7)
  L-cysteine + L-glutamate + ATP = gamma-L-glutamyl-L-cysteine + ADP + phosphate + H(+) [RHEA:13285]
Step 2 of 2: glutathione synthase (EC 6.3.2.3). Genes: gshB (Z042_07295, W0L6M6)
  gamma-L-glutamyl-L-cysteine + glycine + ATP = glutathione + ADP + phosphate + H(+) [RHEA:13557]
